One subsystem of EMBL GEMs Thauera chlorobenzoica 3CB1, a genome-scale metabolic model of Thauera chlorobenzoica 3CB1: 14 reactions and 18 genes.
The model file names no subsystems; reactions are grouped by the subsystem or pathway that their identifiers have in BiGG, VMH, KEGG or MetaCyc, so a group may be only a fragment of its pathway.

1. Phosphoribosylpyrophosphate synthetase, EC 2.7.6.1
   ATP + Alpha-D-Ribose 5-phosphate <=> AMP + H+ + 5-Phospho-alpha-D-ribose 1-diphosphate  (cytosol)
   Genes: WP_075147057.1 or WP_075147158.1 or WP_075147780.1

2. ATP phosphoribosyltransferase, EC 2.4.2.17
   ATP + 5-Phospho-alpha-D-ribose 1-diphosphate => Diphosphate + 1-(5-Phosphoribosyl)-ATP  (cytosol)
   Genes: WP_075149550.1

3. Phosphoribosyl-ATP pyrophosphatase, EC 3.6.1.31
   H2O + 1-(5-Phosphoribosyl)-ATP => H+ + Diphosphate + 1-(5-Phosphoribosyl)-AMP  (cytosol)
   Genes: WP_075147114.1

4. Phosphoribosyl-AMP cyclohydrolase, EC 3.5.4.19
   H2O + 1-(5-Phosphoribosyl)-AMP => 1-(5-Phosphoribosyl)-5-[(5-phosphoribosylamino)methylideneamino]imidazole-4-carboxamide  (cytosol)
   Genes: WP_075147113.1

5. 1-(5-phosphoribosyl)-5-[(5-phosphoribosylamino)methylideneamino)imidazole-4-carboxamide isomerase, EC 5.3.1.16
   1-(5-Phosphoribosyl)-5-[(5-phosphoribosylamino)methylideneamino]imidazole-4-carboxamide <=> 5-[(5-phospho-1-deoxyribulos-1-ylamino)methylideneamino]-1-(5-phosphoribosyl)imidazole-4-carboxamide  (cytosol)
   Genes: WP_075147111.1

6. Imidazole-glycerol-3-phosphate synthase, EC 4.1.3.-
   L-Glutamine + 5-[(5-phospho-1-deoxyribulos-1-ylamino)methylideneamino]-1-(5-phosphoribosyl)imidazole-4-carboxamide => 5-Amino-1-(5-Phospho-D-ribosyl)imidazole-4-carboxamide + D-erythro-1-(Imidazol-4-yl)glycerol 3-phosphate + L-Glutamate + H+  (cytosol)
   Genes: WP_075147110.1 and WP_075147112.1

7. Imidazoleglycerol-phosphate dehydratase, EC 4.2.1.19
   D-erythro-1-(Imidazol-4-yl)glycerol 3-phosphate => H2O + 3-(Imidazol-4-yl)-2-oxopropyl phosphate  (cytosol)
   Genes: WP_075147109.1

8. Histidinol-phosphate transaminase, EC 2.6.1.9
   L-Glutamate + 3-(Imidazol-4-yl)-2-oxopropyl phosphate => 2-Oxoglutarate + L-Histidinol phosphate  (cytosol)
   Genes: WP_075147108.1

9. Histidinol-phosphatase, EC 3.1.3.15
   H2O + L-Histidinol phosphate => L-Histidinol + Phosphate  (cytosol)
   Genes: WP_075147085.1 or WP_075149385.1

10. Histidinol dehydrogenase, EC 1.1.1.23
   H2O + L-Histidinol + 2 NAD+ => 3 H+ + L-Histidine + 2 NADH  (cytosol)
   Genes: WP_075147107.1

11. Histidase r, EC 4.3.1.3
   L-Histidine => Ammonium + Urocanate  (cytosol)
   Genes: WP_075148497.1

12. Urocanase, EC 4.2.1.49
   H2O + Urocanate => 4-Imidazolone-5-propanoate  (cytosol)
   Genes: WP_075148501.1

13. Imidazolonepropionase, EC 3.5.2.7
   H2O + 4-Imidazolone-5-propanoate => H+ + N-Formimidoyl-L-glutamate  (cytosol)
   Genes: WP_075148504.1

14. Formimidoylglutamase, EC 3.5.3.8
   H+ + H2O + N-Formimidoyl-L-glutamate => L-Glutamate + Formamide  (cytosol)
   Genes: WP_075148503.1

Subsystem: Histidine metabolism